Oxidative phosphorylation in Vibrio renipiscarius

Class: Energy metabolism. Proteins placed by automatic annotation (unreviewed entries).

Member: cytochrome-c oxidase (EC 7.1.1.9). Genes: OJ16_15200 (A0A0C2JK42), OJ16_07130 (A0A0C2KFR2)
  4 Fe(II)-[cytochrome c] + O2 + 8 H(+)(in) = 4 Fe(III)-[cytochrome c] + 2 H2O + 4 H(+)(out) [RHEA:11436]
Other members. Genes: OJ16_07115 (A0A0C2NYR5)
